FMN biosynthesis in Moritella yayanosii

Class: Cofactor biosynthesis. Proteins placed by automatic annotation (unreviewed entries).

Sub-pathway: FMN from riboflavin (ATP route)
Step 1 of 1: riboflavin kinase (EC 2.7.1.26); FAD synthase (EC 2.7.7.2). Genes: ribF (MORIYA_2493, A0A330LQP4)
  riboflavin + ATP = FMN + ADP + H(+) [RHEA:14357]
  FMN + ATP + H(+) = FAD + diphosphate [RHEA:17237]
